Pyrimidine metabolism - Campylobacter vulpis
KEGG pathway cvu00240
Organism: Campylobacter vulpis (Prokaryotes > Bacteria > Campylobacterota > Campylobacter)
The steps and any description are KEGG's general ones. This genome's genes are matched to them by orthology.
Class: Metabolism > Nucleotide metabolism

Pyrimidine ribonucleotide biosynthesis, UMP => UDP/UTP,CDP/CTP (module M00052, complete in this genome):
Step 1: UMP <=> UDP. ATP + UMP <=> ADP + UDP (R00158, EC 2.7.4.22). Catalysed by uridylate kinase: pyrH (CVULP_0447).
Step 2: UDP <=> UTP. ATP + UDP <=> ADP + UTP (R00156, EC 2.7.4.6). Catalysed by nucleoside-diphosphate kinase: ndk (CVULP_0546).
Step 3: UTP => CTP. ATP + UTP + Ammonia <=> ADP + Orthophosphate + CTP (R00571, EC 6.3.4.2). Catalysed by CTP synthase: pyrG (CVULP_1385). Alternatively: ATP + UTP + L-Glutamine + H2O <=> ADP + Orthophosphate + CTP + L-Glutamate (R00573, EC 6.3.4.2). Catalysed by CTP synthase: pyrG.
Step 4: CTP <=> CDP. ATP + CDP <=> ADP + CTP (R00570, EC 2.7.4.6). Catalysed by nucleoside-diphosphate kinase: ndk.

Deoxyribonucleotide biosynthesis, ADP/GDP/CDP/UDP => dATP/dGTP/dCTP/dUTP (module M00053, complete in this genome):
Step 1: ADP => dADP. dADP + Thioredoxin disulfide + H2O <=> Thioredoxin + ADP (R02017, EC 1.17.4.1). Catalysed by ribonucleoside-diphosphate reductase alpha chain: nrdA (CVULP_1647); ribonucleoside-diphosphate reductase beta chain: nrdB (CVULP_0100).
Step 2: dADP => dATP. ATP + dADP <=> ADP + dATP (R01137, EC 2.7.4.6). Catalysed by nucleoside-diphosphate kinase: ndk.
Step 3: New starting compound: GDP => dGDP. dGDP + Thioredoxin disulfide + H2O <=> GDP + Thioredoxin (R02019, EC 1.17.4.1). Catalysed by ribonucleoside-diphosphate reductase alpha chain: nrdA; ribonucleoside-diphosphate reductase beta chain: nrdB.
Step 4: dGDP => dGTP. ATP + dGDP <=> ADP + dGTP (R01857, EC 2.7.4.6). Catalysed by nucleoside-diphosphate kinase: ndk.
Step 5: New starting compound: CDP => dCDP. dCDP + Thioredoxin disulfide + H2O <=> Thioredoxin + CDP (R02024, EC 1.17.4.1). Catalysed by ribonucleoside-diphosphate reductase alpha chain: nrdA; ribonucleoside-diphosphate reductase beta chain: nrdB.
Step 6: dCDP <=> dCTP. ATP + dCDP <=> ADP + dCTP (R02326, EC 2.7.4.6). Catalysed by nucleoside-diphosphate kinase: ndk.
Step 7: New starting compound: UDP => dUDP. dUDP + Thioredoxin disulfide + H2O <=> Thioredoxin + UDP (R02018, EC 1.17.4.1). Catalysed by ribonucleoside-diphosphate reductase alpha chain: nrdA; ribonucleoside-diphosphate reductase beta chain: nrdB.
Step 8: dUDP <=> dUTP. ATP + dUDP <=> ADP + dUTP (R02331, EC 2.7.4.6). Catalysed by nucleoside-diphosphate kinase: ndk.

De novo pyrimidine biosynthesis, glutamine (+ PRPP) => UMP (module M00051, partly present):
Step 1: L-Glutamine => Carbamoyl phosphate. 2 ATP + L-Glutamine + HCO3- + H2O <=> 2 ADP + Orthophosphate + L-Glutamate + Carbamoyl phosphate (R00575, EC 6.3.5.5). Catalysed by carbamoyl-phosphate synthase large subunit: carB (CVULP_1459); carbamoyl-phosphate synthase small subunit: carA (CVULP_0110).
Step 2: Carbamoyl phosphate => N-Carbamoyl-L-aspartate. Carbamoyl phosphate + L-Aspartate <=> Orthophosphate + N-Carbamoyl-L-aspartate (R01397, EC 2.1.3.2). Catalysed by aspartate carbamoyltransferase catalytic subunit: pyrB (CVULP_0700).
Step 3: N-Carbamoyl-L-aspartate <=> (S)-Dihydroorotate. (S)-Dihydroorotate + H2O <=> N-Carbamoyl-L-aspartate (R01993, EC 3.5.2.3). Catalysed by dihydroorotase: CVULP_0161, pyrC (CVULP_0282).
Step 4: (S)-Dihydroorotate <=> Orotate. (S)-Dihydroorotate + Quinone <=> Orotate + Hydroquinone (R01868, EC 1.3.5.2). Catalysed by dihydroorotate dehydrogenase: pyrD (CVULP_0464).
Step 5: Orotate + 5-Phospho-alpha-D-ribose 1-diphosphate <=> Orotidine 5'-phosphate. Orotidine 5'-phosphate + Diphosphate <=> Orotate + 5-Phospho-alpha-D-ribose 1-diphosphate (R01870, EC 2.4.2.10). Catalysed by orotate phosphoribosyltransferase: pyrE (CVULP_0098).
Step 6: Orotidine 5'-phosphate => UMP. Orotidine 5'-phosphate <=> UMP + CO2 (R00965, EC 4.1.1.23). Catalysed by orotidine-5'-phosphate decarboxylase: pyrF (CVULP_0168).

Pyrimidine deoxyribonucleotide biosynthesis, UDP => dTTP (module M00938, partly present):
Step 1: UDP => dUDP. Reaction R02018 (nrdA, nrdB), as in step 7 of module M00053.
Step 2: dUDP <=> dUTP. Reaction R02331 (ndk), as in step 8 of module M00053.
Step 3: dUTP => dUMP. Reaction R02100. No gene is listed for this step.
Step 4: dUMP => dTMP. 5,10-Methylenetetrahydrofolate + dUMP + NADPH + H+ <=> Tetrahydrofolate + dTMP + NADP+ (R06613, EC 2.1.1.148). Catalysed by thymidylate synthase (FAD): thyX (CVULP_1383).
Step 5: dTMP => dTDP. ATP + dTMP <=> ADP + dTDP (R02094, EC 2.7.4.9). Catalysed by dTMP kinase: tmk (CVULP_1263).
Step 6: dTDP <=> dTTP. ATP + dTDP <=> ADP + dTTP (R02093, EC 2.7.4.6). Catalysed by nucleoside-diphosphate kinase: ndk.

Further reactions:
  3-Oxopropanoate => 3-Hydroxypropanoate. 3-Hydroxypropanoate + NADP+ <=> 3-Oxopropanoate + NADPH + H+ (R09289, EC 1.1.1.-). Catalysed by 3-hydroxy acid dehydrogenase / malonic semialdehyde reductase: CVULP_0868.
  UMP => Uridine. UMP + H2O <=> Uridine + Orthophosphate (R00963, EC 3.1.3.5). Catalysed by 5'/3'-nucleotidase: umpG (CVULP_1149).
  dUMP => dUDP. ATP + dUMP <=> ADP + dUDP (R02098, EC 2.7.4.9). Catalysed by dTMP kinase: tmk.
  dUMP => Deoxyuridine. dUMP + H2O <=> Deoxyuridine + Orthophosphate (R02102, EC 3.1.3.5). Catalysed by 5'/3'-nucleotidase: umpG.
  dTMP => Thymidine. dTMP + H2O <=> Thymidine + Orthophosphate (R01569, EC 3.1.3.5). Catalysed by 5'/3'-nucleotidase: umpG.
  dTTP => dTMP. dTTP + H2O <=> dTMP + Diphosphate (R11323, EC 3.6.1.-). Catalysed by nucleoside triphosphate pyrophosphatase: maf (CVULP_1268).
  UTP => UMP. UTP + H2O <=> UMP + Diphosphate (R00662, EC 3.6.1.-). Catalysed by nucleoside triphosphate pyrophosphatase: maf.
  CTP => CMP. CTP + H2O <=> CMP + Diphosphate (R00515, EC 3.6.1.-). Catalysed by nucleoside triphosphate pyrophosphatase: maf.
  CMP => Cytidine. CMP + H2O <=> Cytidine + Orthophosphate (R00511, EC 3.1.3.5). Catalysed by 5'/3'-nucleotidase: umpG.
  dCMP => Deoxycytidine. dCMP + H2O <=> Deoxycytidine + Orthophosphate (R01664, EC 3.1.3.5). Catalysed by 5'/3'-nucleotidase: umpG.
  2'-Deoxy-5-hydroxymethylcytidine-5'-diphosphate => 2'-Deoxy-5-hydroxymethylcytidine-5'-triphosphate. 2'-Deoxy-5-hydroxymethylcytidine-5'-diphosphate + ATP <=> 2'-Deoxy-5-hydroxymethylcytidine-5'-triphosphate + ADP (R00139, EC 2.7.4.6). Catalysed by nucleoside-diphosphate kinase: ndk.
  dCTP => dUTP. dCTP + H2O <=> dUTP + Ammonia (R02325, EC 3.5.4.13). Catalysed by dCTP deaminase: dcd (CVULP_0238).
  3'-UMP => Uridine. 3'-UMP + H2O <=> Uridine + Orthophosphate (R01877, EC 3.1.3.6). Catalysed by 5'/3'-nucleotidase: umpG.
  3'-CMP => Cytidine. 3'-CMP + H2O <=> Cytidine + Orthophosphate (R02370, EC 3.1.3.6). Catalysed by 5'/3'-nucleotidase: umpG.

Compounds on the reference map, across all species:
UDP; DNA; RNA; CMP; CTP; L-Glutamine; UTP; Urea; beta-Alanine; UMP; Uracil; CDP; 5-Phospho-alpha-D-ribose 1-diphosphate; Carbamoyl phosphate; Thymine; Thymidine; 3-Oxopropanoate; dCMP; Orotate; Uridine; (S)-Dihydroorotate; dTDP; dTMP; dUMP; Cytosine; Malonate; 5,6-Dihydrouracil; N-Carbamoyl-L-aspartate; dCTP; dTTP; dUTP; Cytidine; Deoxyuridine; 2-Deoxy-D-ribose 1-phosphate; dCDP; Barbiturate; Deoxycytidine; 3',5'-Cyclic CMP; 3-Hydroxypropanoate; Orotidine 5'-phosphate; Pseudouridine 5'-phosphate; (R)-3-Amino-2-methylpropanoate; dUDP; 3'-UMP; Carbamate; Pseudouridine; Methylmalonate; 2',3'-Cyclic CMP; 2',3'-Cyclic UMP; 5-Methylcytosine; 3-Ureidopropionate; 5-Hydroxymethyldeoxycytidylate; 5-Methylbarbiturate; 3'-CMP; P1,P4-Bis(5'-uridyl) tetraphosphate; 2'-Deoxy-5-hydroxymethylcytidine-5'-diphosphate; 2'-Deoxy-5-hydroxymethylcytidine-5'-triphosphate; 3-Oxo-3-ureidopropanoate; (Z)-3-Ureidoacrylate peracid; (Z)-3-Peroxyaminoacrylate; Aminoacrylate; Ureidoacrylate; 3-Oxo-3-ureidoisobutyrate; (R)-5,6-Dihydrothymine; (R)-3-Ureidoisobutyrate; 3',5'-Cyclic UMP

Modules complete in this genome:
  Pyrimidine ribonucleotide biosynthesis, UMP => UDP/UTP,CDP/CTP (M00052)
  Deoxyribonucleotide biosynthesis, ADP/GDP/CDP/UDP => dATP/dGTP/dCTP/dUTP (M00053)

Related pathways:
  Pentose phosphate pathway; Arginine biosynthesis; Alanine, aspartate and glutamate metabolism; Valine, leucine and isoleucine degradation; beta-Alanine metabolism
